One subsystem of KBase model GCF_000246985.2, a genome-scale metabolic model of Thermococcus litoralis DSM 5473: 8 reactions and 13 genes.
The model file names no subsystems; reactions are grouped by the subsystem or pathway that their identifiers have in BiGG, VMH, KEGG or MetaCyc, so a group may be only a fragment of its pathway.

- H2O + O2 + L-Aspartate → NH3 + H2O2 + Oxaloacetate in the cytosol. L-Aspartic acid:oxygen oxidoreductase (deaminating) (EC 1.4.3.16, 1.4.3.2), encoded by OCC_RS04605. KEGG R00357.
- 2-Oxoglutarate + L-Aspartate ⇌ L-Glutamate + Oxaloacetate in the cytosol. L-Aspartate:2-oxoglutarate aminotransferase (EC 2.6.1.1), encoded by OCC_RS09750 and OCC_RS10340 and OCC_RS08040 and OCC_RS07255 and OCC_RS00830 and OCC_RS10950. KEGG R00355.
- L-Glutamine + D-fructose-6-phosphate ⇌ L-Glutamate + D-Glucosamine phosphate in the cytosol. L-glutamine:D-fructose-6-phosphate isomerase (deaminating) (EC 2.6.1.16), encoded by glmS [OCC_RS02370]. KEGG R00768.
- ATP + NH3 + L-Glutamate → ADP + Phosphate + L-Glutamine + H+ in the cytosol. L-Glutamate:ammonia ligase (ADP-forming) (EC 6.3.1.2), encoded by glnA [OCC_RS06850]. KEGG R00253.
- H2O + ATP + L-Aspartate + L-Glutamine → PPi + AMP + L-Glutamate + 2 H+ + L-Asparagine in the cytosol. L-aspartate:L-glutamine amido-ligase (AMP-forming) (EC 6.3.5.4), encoded by asnB [OCC_RS09180]. KEGG R00578.
- H2O + NADP + L-Glutamate ⇌ NADPH + NH3 + 2-Oxoglutarate + H+ in the cytosol. L-Glutamate:NADP+ oxidoreductase (deaminating) (EC 1.4.1.3, 1.4.1.4), encoded by gdhA [OCC_RS12030]. KEGG R00248.
- NADP + 2 L-Glutamate ⇌ NADPH + 2-Oxoglutarate + L-Glutamine + H+ in the cytosol. L-Glutamate:NADP+ oxidoreductase (transaminating) (EC 1.4.1.13), encoded by gltA [OCC_RS08755] and OCC_RS03335. KEGG R00114.
- NADH + NH3 + Pyruvate + H+ → H2O + NAD + L-Alanine in the cytosol. L-Alanine:NAD+ oxidoreductase (deaminating) (EC 1.4.1.1), no gene assigned. KEGG R00396.

Subsystem: Alanine, aspartate and glutamate metabolism